A KEGG organism pathway
Organism: Pectobacterium polaris (Prokaryotes > Bacteria > Enterobacteria > Pectobacterium)
Projected from a reference pathway through KEGG orthologs, so not all of it need apply to this organism.
Only part of this genome's gene assignments is listed here.

[Reaction sequence 1]
Step 1: L-Glutamate => gamma-L-Glutamyl-L-cysteine. ATP + L-Glutamate + L-Cysteine <=> ADP + Orthophosphate + gamma-L-Glutamyl-L-cysteine (R00894, EC 6.3.2.2). Catalysed by glutamate---cysteine ligase: BJK05_11050.
Step 2: gamma-L-Glutamyl-L-cysteine => Glutathione. ATP + gamma-L-Glutamyl-L-cysteine + Glycine <=> ADP + Orthophosphate + Glutathione (R00497, EC 6.3.2.3). Catalysed by glutathione synthase: BJK05_13535.

[Further reactions]
5-Oxoproline => L-Glutamate. ATP + 5-Oxoproline + 2 H2O <=> ADP + Orthophosphate + L-Glutamate (R00251, EC 3.5.2.9). Catalysed by 5-oxoprolinase (ATP-hydrolysing) subunit A: BJK05_01350; 5-oxoprolinase (ATP-hydrolysing) subunit B: BJK05_01340; 5-oxoprolinase (ATP-hydrolysing) subunit C: BJK05_01345.
NADPH + Glutathione disulfide => NADP+ + Glutathione. 2 Glutathione + NADP+ <=> Glutathione disulfide + NADPH + H+ (R00115, EC 1.8.1.7). Catalysed by glutathione reductase (NADPH): BJK05_16855.
Glutathione => Glutathione disulfide. Hydrogen peroxide + 2 Glutathione <=> Glutathione disulfide + 2 H2O (R00274, EC 1.11.1.9). Catalysed by glutathione peroxidase: BJK05_07650.
Glutathione => Cys-Gly + L-Glutamate. Glutathione + H2O <=> Cys-Gly + L-Glutamate (R00494, EC 3.4.19.13). Catalysed by gamma-glutamyltranspeptidase / glutathione hydrolase: BJK05_15840.
Cys-Gly => Glycine + L-Cysteine. Cys-Gly + H2O <=> L-Cysteine + Glycine (R00899, EC 3.4.11.1, 3.4.11.2, 3.4.11.23). Catalysed by leucyl aminopeptidase: BJK05_18740; aminopeptidase N: BJK05_03965; PepB aminopeptidase: BJK05_10280.
Glutathione + L-Amino acid => (5-L-Glutamyl)-L-amino acid + Cys-Gly. Glutathione + L-Amino acid <=> Cys-Gly + (5-L-Glutamyl)-L-amino acid (R01262, EC 2.3.2.2). Catalysed by gamma-glutamyltranspeptidase / glutathione hydrolase: BJK05_15840.
RX + Glutathione => R-S-Glutathione. RX + Glutathione <=> Halide + R-S-Glutathione (R03522, EC 2.5.1.18). Catalysed by glutathione S-transferase: BJK05_00080, BJK05_02895, BJK05_03355, BJK05_03405, BJK05_06745, BJK05_08820, BJK05_10735.
R-S-Glutathione => R-S-Cysteinylglycine + L-Glutamate. R-S-Glutathione + H2O <=> R-S-Cysteinylglycine + L-Glutamate (R03916, EC 2.3.2.2). Catalysed by gamma-glutamyltranspeptidase / glutathione hydrolase: BJK05_15840.
R-S-Cysteinylglycine => S-Substituted L-cysteine + Glycine. R-S-Cysteinylglycine + H2O <=> S-Substituted L-cysteine + Glycine (R04951, EC 3.4.11.1, 3.4.11.2, 3.4.11.23). Catalysed by leucyl aminopeptidase: BJK05_18740; aminopeptidase N: BJK05_03965; PepB aminopeptidase: BJK05_10280.
Glutathione <=> Cys-Gly + 5-Oxoproline (R11861, EC 4.3.2.7). Catalysed by glutathione-specific gamma-glutamylcyclotransferase: BJK05_06300.
NADP+ => NADPH. Isocitrate + NADP+ <=> 2-Oxoglutarate + CO2 + NADPH + H+ (R00267, EC 1.1.1.42). Catalysed by isocitrate dehydrogenase: BJK05_04380.
NADP+ => NADPH. 6-Phospho-D-gluconate + NADP+ <=> D-Ribulose 5-phosphate + CO2 + NADPH + H+ (R01528, EC 1.1.1.44). Catalysed by 6-phosphogluconate dehydrogenase: BJK05_01800.
NADP+ => NADPH. beta-D-Glucose 6-phosphate + NADP+ <=> D-Glucono-1,5-lactone 6-phosphate + NADPH + H+ (R02736, EC 1.1.1.363, 1.1.1.49). Catalysed by glucose-6-phosphate 1-dehydrogenase: BJK05_04210.
L-Ornithine => Putrescine. L-Ornithine <=> Putrescine + CO2 (R00670, EC 4.1.1.17). Catalysed by ornithine decarboxylase: BJK05_21400.
Putrescine => Spermidine. S-Adenosylmethioninamine + Putrescine <=> 5'-Methylthioadenosine + Spermidine (R01920, EC 2.5.1.16). Catalysed by spermidine synthase: BJK05_10865.
Cadaverine => Aminopropylcadaverine. S-Adenosylmethioninamine + Cadaverine <=> 5'-Methylthioadenosine + Aminopropylcadaverine (R08359, EC 2.5.1.16). Catalysed by spermidine synthase: BJK05_10865.

This pathway is Glutathione metabolism - Pectobacterium polaris.
KEGG pathway ppoa00480
Class: Metabolism > Metabolism of other amino acids

[Modules complete in this genome]
Glutathione biosynthesis, glutamate => glutathione (M00118)
